Organism: Trichoderma harzianum CBS 226.95. Proteins placed by automatic annotation (unreviewed entries).

Other members. Genes: M431DRAFT_83494 (A0A2T4AG23)

Pathway: L-alanine degradation via transaminase pathway (amino-acid degradation) in Trichoderma harzianum CBS 226.95.
